Gut microbiome atlas model msp_0077: Aminoacyl-tRNA biosynthesis
Organism: unclassified Lachnospiraceae (metagenomic species pangenome msp_0077)
18 reactions.
The model file names no subsystems; reactions are grouped by the subsystem or pathway that their identifiers have in BiGG, VMH, KEGG or MetaCyc, so a group may be only a fragment of its pathway.

- ATP + H+ + L-Tyrosine + tRNA(Tyr) -> PPi + AMP + L-Tyrosyl-tRNA(Tyr) in the cytosol. L-Tyrosine:tRNA(Tyr) ligase (AMP-forming) (EC 6.1.1.1), no gene assigned.
- ATP + L-Alanine + H+ + tRNA(Ala) -> PPi + AMP + L-Alanyl-tRNA in the cytosol. L-Alanine:tRNA(Ala) ligase (AMP-forming) (EC 6.1.1.7), no gene assigned.
- ATP + L-Arginine + H+ + tRNA(Arg) -> PPi + AMP + L-Arginyl-tRNA in the cytosol. L-Arginine:tRNA(Arg) ligase (AMP-forming) (EC 6.1.1.19), no gene assigned.
- ATP + H+ + L-Asparagine + tRNA(Asn) -> PPi + AMP + Asn-tRNA(Asn) in the cytosol. L-Asparagine:tRNA(Asn) ligase (AMP-forming) (EC 6.1.1.22), no gene assigned.
- ATP + H+ + L-Cysteine + tRNA(Cys) -> PPi + AMP + L-Cysteinyl-tRNA(Cys) in the cytosol. L-Cysteine:tRNA(Cys) ligase (AMP-forming) (EC 6.1.1.16), no gene assigned.
- ATP + L-Glutamine + H+ + tRNA(Gln) -> PPi + AMP + Gln-tRNA(Gln) in the cytosol. L-Glutamine:tRNA(Gln) ligase (AMP-forming) (EC 6.1.1.18), no gene assigned.
- ATP + Glycine + H+ + tRNA(Gly) -> PPi + AMP + Glycyl-tRNA(Gly) in the cytosol. Glycine:tRNA(Gly) ligase (AMP-forming) (EC 6.1.1.14), no gene assigned.
- ATP + H+ + L-Histidine + tRNA(His) -> PPi + AMP + L-Histidyl-tRNA(His) in the cytosol. L-Histidine:tRNA(His) ligase (AMP-forming) (EC 6.1.1.21), no gene assigned.
- ATP + H+ + L-Isoleucine + tRNA(Ile) -> PPi + AMP + L-Isoleucyl-tRNA(Ile) in the cytosol. L-Isoleucine:tRNA(Ile) ligase (AMP-forming) (EC 6.1.1.5), no gene assigned.
- ATP + H+ + L-Leucine + tRNA(Leu) -> PPi + AMP + L-Leucyl-tRNA in the cytosol. L-Leucine:tRNA(Leu) ligase (AMP-forming) (EC 6.1.1.4), no gene assigned.
- ATP + L-Methionine + H+ + tRNA(Met) -> PPi + AMP + L-Methionyl-tRNA in the cytosol. L-Methionine:tRNAMet ligase (AMP-forming) (EC 6.1.1.10), no gene assigned.
- ATP + L-Phenylalanine + H+ + tRNA(Phe) -> PPi + AMP + L-Phenylalanyl-tRNA(Phe) in the cytosol. L-Phenylalanine:tRNA(Ala) ligase (AMP-forming) (EC 6.1.1.20), no gene assigned.
- ATP + H+ + L-Proline + tRNA(Pro) -> PPi + AMP + L-Prolyl-tRNA(Pro) in the cytosol. L-Proline:tRNA(Pro) ligase (AMP-forming) (EC 6.1.1.15), no gene assigned.
- ATP + L-Serine + tRNA(Ser) -> PPi + AMP + L-Seryl-tRNA(Ser) in the cytosol. L-Serine:tRNA(Ser) ligase (AMP-forming) (EC 6.1.1.11), no gene assigned.
- ATP + L-Threonine + tRNA(Thr) -> PPi + AMP + L-Threonyl-tRNA(Thr) in the cytosol. L-Threonine:tRNA(Thr) ligase (AMP-forming) (EC 6.1.1.3), no gene assigned.
- ATP + L-Tryptophan + H+ + tRNA(Trp) -> PPi + AMP + L-Tryptophanyl-tRNA(Trp) in the cytosol. L-Tryptophan -tRNA(Trp) ligase (AMP-forming) (EC 6.1.1.2), no gene assigned.
- ATP + H+ + L-Valine + tRNA(Val) -> PPi + AMP + L-Valyl-tRNA(Val) in the cytosol. L-Valine:tRNAVal ligase (AMP-forming) (EC 6.1.1.9), no gene assigned.
- ATP + L-Aspartate + H+ + tRNA(Asp) -> PPi + AMP + L-Aspartyl-tRNA(Asp) in the cytosol. L-Aspartate:tRNA(Asp) ligase (AMP-forming) (EC 6.1.1.12, 6.1.1.23), no gene assigned.